Fe-Mo cofactor biosynthesis in Clostridium botulinum A str. Hall

Class: Cofactor biosynthesis. Proteins placed by automatic annotation (unreviewed entries).

Other members. Genes: CBO0580 (A5HZC4)
